Pathway: Lipoic acid metabolism - Metarhizium brunneum
KEGG pathway mbrn00785
Organism: Metarhizium brunneum (Eukaryotes > Fungi > Ascomycetes > Sordariomycetes)
Genes are placed on KEGG's reference pathway by orthology. The organism may not use every step.
Class: Metabolism > Metabolism of cofactors and vitamins

[Pyruvate oxidation, pyruvate => acetyl-CoA (module M00307, complete in this genome)]
(1) Pyruvate + Thiamin diphosphate => 2-(alpha-Hydroxyethyl)thiamine diphosphate. Pyruvate + Thiamin diphosphate <=> 2-(alpha-Hydroxyethyl)thiamine diphosphate + CO2 (R00014, EC 1.2.4.1). Catalysed by pyruvate dehydrogenase E1 component subunit alpha: PDA1 (26244859); pyruvate dehydrogenase E1 component subunit beta: pdb1 (26243678).
(2) 2-(alpha-Hydroxyethyl)thiamine diphosphate + Enzyme N6-(lipoyl)lysine <=> [Dihydrolipoyllysine-residue acetyltransferase] S-acetyldihydrolipoyllysine + Thiamin diphosphate (R03270, EC 1.2.4.1). Catalysed by pyruvate dehydrogenase E1 component subunit alpha: PDA1; pyruvate dehydrogenase E1 component subunit beta: pdb1.
(3) [Dihydrolipoyllysine-residue acetyltransferase] S-acetyldihydrolipoyllysine => Acetyl-CoA + Enzyme N6-(dihydrolipoyl)lysine. Acetyl-CoA + Enzyme N6-(dihydrolipoyl)lysine <=> CoA + [Dihydrolipoyllysine-residue acetyltransferase] S-acetyldihydrolipoyllysine (R02569, EC 2.3.1.12). Catalysed by pyruvate dehydrogenase E2 component (dihydrolipoyllysine-residue acetyltransferase): mrp-3 (26241751).
  Alternative to steps 1-3: Pyruvate => Acetyl-CoA. Pyruvate + CoA + NAD+ <=> Acetyl-CoA + CO2 + NADH + H+ (R00209, EC 1.2.1.104). Catalysed by pyruvate dehydrogenase E1 component subunit alpha: PDA1; pyruvate dehydrogenase E1 component subunit beta: pdb1; dihydrolipoyl dehydrogenase: dld1 (26240159); pyruvate dehydrogenase E2 component (dihydrolipoyllysine-residue acetyltransferase): mrp-3.
(4) Enzyme N6-(dihydrolipoyl)lysine <=> Enzyme N6-(lipoyl)lysine. Enzyme N6-(dihydrolipoyl)lysine + NAD+ <=> Enzyme N6-(lipoyl)lysine + NADH + H+ (R07618, EC 1.8.1.4). Catalysed by dihydrolipoyl dehydrogenase: dld1.

[Glycine cleavage system (module M00621, complete in this genome)]
(1) Glycine + Lipoylprotein <=> [Protein]-S8-aminomethyldihydrolipoyllysine + CO2 (R03425, EC 1.4.4.2). Catalysed by glycine cleavage system P protein (glycine dehydrogenase): gcvP (26244183).
(2) [Protein]-S8-aminomethyldihydrolipoyllysine + Tetrahydrofolate <=> Dihydrolipoylprotein + 5,10-Methylenetetrahydrofolate + Ammonia (R04125, EC 2.1.2.10). Catalysed by glycine cleavage system T protein (aminomethyltransferase): G6M90_00g098420 (26240925).
(3) Dihydrolipoylprotein <=> Lipoylprotein. Dihydrolipoylprotein + NAD+ <=> Lipoylprotein + NADH + H+ (R03815, EC 1.8.1.4). Catalysed by dihydrolipoyl dehydrogenase: dld1.
(4) From the substrate of step 2: Glycine + Tetrahydrofolate => Ammonia + 5,10-Methylenetetrahydrofolate. Glycine + Tetrahydrofolate + NAD+ <=> 5,10-Methylenetetrahydrofolate + Ammonia + CO2 + NADH + H+ (R01221, EC 1.4.1.27). Catalysed by glycine cleavage system P protein (glycine dehydrogenase): gcvP; dihydrolipoyl dehydrogenase: dld1; glycine cleavage system T protein (aminomethyltransferase): G6M90_00g098420; glycine cleavage system H protein: gcvH (26247036).

[Lipoic acid biosynthesis, eukaryotes, octanoyl-ACP => dihydrolipoyl-H (module M00882, complete in this genome)]
(1) Octanoyl-[acp] => [Glycine cleavage system H]-N6-octanoyl-L-lysine. Octanoyl-[acp] + Glycine cleavage system H <=> [Glycine cleavage system H]-N6-octanoyl-L-lysine + Acyl-carrier protein (R12428, EC 2.3.1.181). Catalysed by lipoyl(octanoyl) transferase 2: G6M90_00g060770 (26243058).
(2) [Glycine cleavage system H]-N6-octanoyl-L-lysine => Dihydrolipoylprotein. [Glycine cleavage system H]-N6-octanoyl-L-lysine + [Fe-S] cluster scaffold protein carrying a [4Fe-4S]2+ cluster + 2 S-Adenosyl-L-methionine + 2 Reduced [2Fe-2S] ferredoxin + 8 H+ <=> Dihydrolipoylprotein + [Fe-S] cluster scaffold protein + 2 Hydrogen sulfide + 4 Fe2+ + 2 L-Methionine + 2 5'-Deoxyadenosine + 2 Oxidized [2Fe-2S] ferredoxin (R12424, EC 2.8.1.8). Catalysed by lipoyl synthase: LIAS (26244673).

[Further reactions]
  [Lipoyl-carrier protein E2]-N6-octanoyl-L-lysine => Enzyme N6-(dihydrolipoyl)lysine. [Lipoyl-carrier protein E2]-N6-octanoyl-L-lysine + [Fe-S] cluster scaffold protein carrying a [4Fe-4S]2+ cluster + 2 S-Adenosyl-L-methionine + 2 Reduced [2Fe-2S] ferredoxin + 8 H+ <=> Enzyme N6-(dihydrolipoyl)lysine + [Fe-S] cluster scaffold protein + 2 Hydrogen sulfide + 4 Fe2+ + 2 L-Methionine + 2 5'-Deoxyadenosine + 2 Oxidized [2Fe-2S] ferredoxin (R12423, EC 2.8.1.8). Catalysed by lipoyl synthase: LIAS.
  Links Enzyme N6-(dihydrolipoyl)lysine + 2-Methylpropanoyl-CoA and [Dihydrolipoyllysine-residue (2-methylpropanoyl)transferase] S-(2-methylpropanoyl)dihydrolipoyllysine. 2-Methylpropanoyl-CoA + Enzyme N6-(dihydrolipoyl)lysine <=> CoA + [Dihydrolipoyllysine-residue (2-methylpropanoyl)transferase] S-(2-methylpropanoyl)dihydrolipoyllysine (R02662, EC 2.3.1.168). Catalysed by 2-oxoisovalerate dehydrogenase E2 component (dihydrolipoyl transacylase): Dbt (26240751).
  Links Enzyme N6-(dihydrolipoyl)lysine + (S)-2-Methylbutanoyl-CoA and [Dihydrolipoyllysine-residue (2-methylpropanoyl)transferase] S-(2-methylbutanoyl)dihydrolipoyllysine. (S)-2-Methylbutanoyl-CoA + Enzyme N6-(dihydrolipoyl)lysine <=> CoA + [Dihydrolipoyllysine-residue (2-methylpropanoyl)transferase] S-(2-methylbutanoyl)dihydrolipoyllysine (R03174, EC 2.3.1.168). Catalysed by 2-oxoisovalerate dehydrogenase E2 component (dihydrolipoyl transacylase): Dbt.
  Links Enzyme N6-(dihydrolipoyl)lysine + 3-Methylbutanoyl-CoA and [Dihydrolipoyllysine-residue (2-methylpropanoyl)transferase] S-(3-methylbutanoyl)dihydrolipoyllysine. 3-Methylbutanoyl-CoA + Enzyme N6-(dihydrolipoyl)lysine <=> CoA + [Dihydrolipoyllysine-residue (2-methylpropanoyl)transferase] S-(3-methylbutanoyl)dihydrolipoyllysine (R04097, EC 2.3.1.168). Catalysed by 2-oxoisovalerate dehydrogenase E2 component (dihydrolipoyl transacylase): Dbt.
  2-Oxoglutarate + Thiamin diphosphate => 3-Carboxy-1-hydroxypropyl-ThPP. 2-Oxoglutarate + Thiamin diphosphate <=> 3-Carboxy-1-hydroxypropyl-ThPP + CO2 (R00621, EC 1.2.4.2). Catalysed by 2-oxoglutarate dehydrogenase E1 component: KGD1 (26239148).
  3-Carboxy-1-hydroxypropyl-ThPP + Enzyme N6-(lipoyl)lysine <=> [Dihydrolipoyllysine-residue succinyltransferase] S-succinyldihydrolipoyllysine + Thiamin diphosphate (R03316, EC 1.2.4.2). Catalysed by 2-oxoglutarate dehydrogenase E1 component: KGD1.
  Links Thiamin diphosphate + 3-Methyl-2-oxobutanoic acid and 2-Methyl-1-hydroxypropyl-ThPP. 3-Methyl-2-oxobutanoic acid + Thiamin diphosphate <=> 2-Methyl-1-hydroxypropyl-ThPP + CO2 (R07599, EC 1.2.4.4). Catalysed by 2-oxoisovalerate dehydrogenase E1 component subunit alpha: ODBA (26239581); 2-oxoisovalerate dehydrogenase E1 component subunit beta: bkdB (26239774).
  Links 2-Methyl-1-hydroxypropyl-ThPP + Enzyme N6-(lipoyl)lysine and Thiamin diphosphate + [Dihydrolipoyllysine-residue (2-methylpropanoyl)transferase] S-(2-methylpropanoyl)dihydrolipoyllysine. 2-Methyl-1-hydroxypropyl-ThPP + Enzyme N6-(lipoyl)lysine <=> [Dihydrolipoyllysine-residue (2-methylpropanoyl)transferase] S-(2-methylpropanoyl)dihydrolipoyllysine + Thiamin diphosphate (R07600, EC 1.2.4.4). Catalysed by 2-oxoisovalerate dehydrogenase E1 component subunit alpha: ODBA; 2-oxoisovalerate dehydrogenase E1 component subunit beta: bkdB.
  Links Thiamin diphosphate + 4-Methyl-2-oxopentanoate and 3-Methyl-1-hydroxybutyl-ThPP. 4-Methyl-2-oxopentanoate + Thiamin diphosphate <=> 3-Methyl-1-hydroxybutyl-ThPP + CO2 (R07601, EC 1.2.4.4). Catalysed by 2-oxoisovalerate dehydrogenase E1 component subunit alpha: ODBA; 2-oxoisovalerate dehydrogenase E1 component subunit beta: bkdB.
  Links 3-Methyl-1-hydroxybutyl-ThPP + Enzyme N6-(lipoyl)lysine and Thiamin diphosphate + [Dihydrolipoyllysine-residue (2-methylpropanoyl)transferase] S-(3-methylbutanoyl)dihydrolipoyllysine. 3-Methyl-1-hydroxybutyl-ThPP + Enzyme N6-(lipoyl)lysine <=> [Dihydrolipoyllysine-residue (2-methylpropanoyl)transferase] S-(3-methylbutanoyl)dihydrolipoyllysine + Thiamin diphosphate (R07602, EC 1.2.4.4). Catalysed by 2-oxoisovalerate dehydrogenase E1 component subunit alpha: ODBA; 2-oxoisovalerate dehydrogenase E1 component subunit beta: bkdB.
  Links Thiamin diphosphate + (S)-3-Methyl-2-oxopentanoic acid and 2-Methyl-1-hydroxybutyl-ThPP. (S)-3-Methyl-2-oxopentanoic acid + Thiamin diphosphate <=> 2-Methyl-1-hydroxybutyl-ThPP + CO2 (R07603, EC 1.2.4.4). Catalysed by 2-oxoisovalerate dehydrogenase E1 component subunit alpha: ODBA; 2-oxoisovalerate dehydrogenase E1 component subunit beta: bkdB.
  Links 2-Methyl-1-hydroxybutyl-ThPP + Enzyme N6-(lipoyl)lysine and Thiamin diphosphate + [Dihydrolipoyllysine-residue (2-methylpropanoyl)transferase] S-(2-methylbutanoyl)dihydrolipoyllysine. 2-Methyl-1-hydroxybutyl-ThPP + Enzyme N6-(lipoyl)lysine <=> [Dihydrolipoyllysine-residue (2-methylpropanoyl)transferase] S-(2-methylbutanoyl)dihydrolipoyllysine + Thiamin diphosphate (R07604, EC 1.2.4.4). Catalysed by 2-oxoisovalerate dehydrogenase E1 component subunit alpha: ODBA; 2-oxoisovalerate dehydrogenase E1 component subunit beta: bkdB.
  [Dihydrolipoyllysine-residue succinyltransferase] S-glutaryldihydrolipoyllysine => Enzyme N6-(dihydrolipoyl)lysine + Glutaryl-CoA. Glutaryl-CoA + Enzyme N6-(dihydrolipoyl)lysine <=> CoA + [Dihydrolipoyllysine-residue succinyltransferase] S-glutaryldihydrolipoyllysine (R02571, EC 2.3.1.61). Catalysed by 2-oxoglutarate dehydrogenase E2 component (dihydrolipoamide succinyltransferase): KGD2 (26240141).
  [Dihydrolipoyllysine-residue succinyltransferase] S-succinyldihydrolipoyllysine => Succinyl-CoA + Enzyme N6-(dihydrolipoyl)lysine. Succinyl-CoA + Enzyme N6-(dihydrolipoyl)lysine <=> CoA + [Dihydrolipoyllysine-residue succinyltransferase] S-succinyldihydrolipoyllysine (R02570, EC 2.3.1.61). Catalysed by 2-oxoglutarate dehydrogenase E2 component (dihydrolipoamide succinyltransferase): KGD2.
  (R)-Lipoate => Lipoyl-AMP. ATP + (R)-Lipoate <=> Diphosphate + Lipoyl-AMP (R07770, EC 6.3.1.20). Catalysed by lipoate---protein ligase: lplA (26243943).
  Octanoic acid => [Lipoyl-carrier protein E2]-N6-octanoyl-L-lysine. ATP + Octanoic acid + Lipoyl-carrier protein E2 <=> [Lipoyl-carrier protein E2]-N6-octanoyl-L-lysine + AMP + Diphosphate (R12429, EC 6.3.1.20). Catalysed by lipoate---protein ligase: lplA.
  (R)-Lipoate => Lipoylprotein. ATP + (R)-Lipoate + Glycine cleavage system H <=> Lipoylprotein + AMP + Diphosphate (R12433, EC 6.3.1.20). Catalysed by lipoate---protein ligase: lplA.
  Dihydrolipoate => Dihydrolipoyl-AMP. ATP + Dihydrolipoate <=> Dihydrolipoyl-AMP + Diphosphate (R12434). Catalysed by lipoate---protein ligase: lplA.
  (R)-Lipoate => Enzyme N6-(lipoyl)lysine. ATP + (R)-Lipoate + Lipoyl-carrier protein E2 <=> Enzyme N6-(lipoyl)lysine + AMP + Diphosphate (R12449, EC 6.3.1.20). Catalysed by lipoate---protein ligase: lplA.

[Modules complete in this genome]
  Glycine cleavage system (M00621)
  Pyruvate oxidation, pyruvate => acetyl-CoA (M00307)
  Lipoic acid biosynthesis, eukaryotes, octanoyl-ACP => dihydrolipoyl-H (M00882)
